Organism: Cyanidioschyzon merolae
Source: MapMan bin assignment (Mercator4 X4, Ensembl Plants 39)

Uridylate kinase (2):
- CYME_CMI204C (similar to UMP-CMP kinase)
- CYME_CMT083C (probable uridylate kinase)

MapMan bin: Nucleotide metabolism > pyrimidines > phosphotransfers
Identifier: 6.2.3
Parent bin: Nucleotide metabolism > pyrimidines
Child terms with annotated genes: Nucleotide metabolism > pyrimidines > phosphotransfers > uridylate kinase (2)
